Sulfur metabolism - Methylacidiphilum infernorum
KEGG pathway min00920
Organism: Methylacidiphilum infernorum (Prokaryotes > Bacteria > Verrucomicrobiota > Methylacidiphilum)
Genes are placed on KEGG's reference pathway by orthology. The organism may not use every step.
Class: Metabolism > Energy metabolism

Sulfur is an essential element for life and the metabolism of organic sulfur compounds plays an important role in the global sulfur cycle. Sulfur occurs in various oxidation states ranging from +6 in sulfate to -2 in sulfide (H2S). Sulfate reduction can occur in both an energy consuming assimilatory pathway and an energy producing dissimilatory pathway. The assimilatory pathway, which is found in a wide range of organisms, produces reduced sulfur compounds for the biosynthesis of S-containing amino acids and does not lead to direct excretion of sulfide. In the dissimilatory pathway, which is restricted to obligatory anaerobic bacterial and archaeal lineages, sulfate (or sulfur) is the terminal electron acceptor of the respiratory chain producing large quantities of inorganic sulfide. Both pathways start from the activation of sulfate by reaction with ATP to form adenylyl sulfate (APS). In the assimilatory pathway APS is converted to 3'-phosphoadenylyl sulfate (PAPS) and then reduced to sulfite, and sulfite is further reduced to sulfide by the assimilatory sulfite reductase. In the dissimilatory pathway APS is directly reduced to sulfite, and sulfite is further reduced to sulfide by the dissimilatory sulfite reductase. The capacity for oxidation of sulfur is quite widespread among bacteria and archaea, comprising phototrophs and chemolithoautotrophs. The SOX (sulfur-oxidation) system is a well-known sulfur oxidation pathway and is found in both photosynthetic and non-photosynthetic sulfur-oxidizing bacteria. Green sulfur bacteria and purple sulfur bacteria carry out anoxygenic photosynthesis with reduced sulfur compounds such as sulfide and elemental sulfur, as well as thiosulfate (in some species with the SOX system), as the electron donor for photoautotrophic growth. In some chemolithoautotrophic sulfur oxidizers (such as Thiobacillus denitrificans), it has been suggested that dissimilatory sulfur reduction enzymes operate in the reverse direction, forming a sulfur oxidation pathway from sulfite to APS and then to sulfate.

## Assimilatory sulfate reduction, sulfate => H2S (module M00176, complete in this genome)
(1) Sulfate <=> Adenylyl sulfate. ATP + Sulfate <=> Diphosphate + Adenylyl sulfate (R00529, EC 2.7.7.4). Catalysed by bifunctional enzyme CysN/CysC: cysN (Minf_1880); sulfate adenylyltransferase subunit 2: cysH (Minf_1879).
(2) Adenylyl sulfate => 3'-Phosphoadenylyl sulfate. ATP + Adenylyl sulfate <=> ADP + 3'-Phosphoadenylyl sulfate (R00509, EC 2.7.1.25). Catalysed by bifunctional enzyme CysN/CysC: cysN.
(3) 3'-Phosphoadenylyl sulfate => Sulfite. Thioredoxin + 3'-Phosphoadenylyl sulfate <=> Thioredoxin disulfide + Sulfite + Adenosine 3',5'-bisphosphate (R02021, EC 1.8.4.8). Catalysed by phosphoadenosine phosphosulfate reductase: cysH (Minf_1878).
(4) Sulfite <=> Hydrogen sulfide. Hydrogen sulfide + 3 NADP+ + 3 H2O <=> Sulfite + 3 NADPH + 3 H+ (R00858, EC 1.8.1.2). Catalysed by sulfite reductase (NADPH) flavoprotein alpha-component: cysJ (Minf_0216), cysJ (Minf_1819). Alternatively: Hydrogen sulfide + 6 Oxidized ferredoxin + 3 H2O <=> Sulfite + 6 Reduced ferredoxin + 6 H+ (R00859, EC 1.8.7.1). Catalysed by sulfite reductase (ferredoxin): cysI (Minf_1679).

## Cysteine biosynthesis, serine => cysteine (module M00021, complete in this genome)
(1) L-Serine => O-Acetyl-L-serine. L-Serine + Acetyl-CoA <=> O-Acetyl-L-serine + CoA (R00586, EC 2.3.1.30). Catalysed by serine O-acetyltransferase: cysE (Minf_2477).
(2) O-Acetyl-L-serine + Hydrogen sulfide => L-Cysteine. O-Acetyl-L-serine + Hydrogen sulfide <=> L-Cysteine + Acetate (R00897, EC 2.5.1.47). Catalysed by cysteine synthase: cysK (Minf_0228).

## Further reactions
3'-Phosphoadenylyl sulfate => Adenylyl sulfate. 3'-Phosphoadenylyl sulfate + H2O <=> Adenylyl sulfate + Orthophosphate (R00508, EC 3.1.3.7). Catalysed by bifunctional oligoribonuclease and PAP phosphatase NrnA: Minf_2145.
Hydrogen sulfide => Polysulfide. n Hydrogen sulfide + n Quinone <=> Polysulfide + n Hydroquinone (R10152, EC 1.8.5.4). Catalysed by sulfide:quinone oxidoreductase: hcaD (Minf_2157).
Methanethiol => Hydrogen sulfide. Methanethiol + Oxygen + H2O <=> Hydrogen sulfide + Formaldehyde + Hydrogen peroxide (R01851, EC 1.8.3.4). Catalysed by methanethiol oxidase: Minf_0610.
Thiosulfate => Sulfite. Thiosulfate + Cyanide ion <=> Sulfite + Thiocyanate (R01931, EC 2.8.1.1). Catalysed by thiosulfate/3-mercaptopyruvate sulfurtransferase: sseA (Minf_0462), sseA (Minf_1133).

## Modules complete in this genome
Cysteine biosynthesis, serine => cysteine (M00021)
Assimilatory sulfate reduction, sulfate => H2S (M00176)
